EMBL GEMs Massiliomicrobiota timonensis An13: Murein Recycling
Organism: Massiliomicrobiota timonensis An13
3 reactions and 3 genes.
The model file names no subsystems; reactions are grouped by the subsystem or pathway that their identifiers have in BiGG, VMH, KEGG or MetaCyc, so a group may be only a fragment of its pathway.

- N-Acetyl-D-glucosamine + ATP => N-Acetyl-D-glucosamine 6-phosphate + ADP + H+ in the cytosol. N-acetylglucosamine kinase (EC 2.7.1.59), encoded by WP_087357854.1.
- D-Alanyl-D-alanine + H2O => 2 D-Alanine in the cytosol. D-alanine-D-alanine dipeptidase (EC 3.4.13.22), encoded by WP_087357907.1.
- L-alanine-L-glutamate + H2O => L-Alanine + L-Glutamate in the cytosol. L-alanyl-gamma-L-glutamate peptidase (EC 3.4.13.18), encoded by WP_087360146.1.

Genes: WP_087357854.1, WP_087357907.1, WP_087360146.1